A KEGG organism pathway
Organism: Lactiplantibacillus plantarum JDM1 (Prokaryotes > Bacteria > Bacilli > Lactiplantibacillus)
Derived from the reference map by orthology, which does not show that the pathway is active here.

Reactions:
* Ascorbate => L-Ascorbate 6-phosphate. Protein N(pi)-phospho-L-histidine + Ascorbate <=> Protein histidine + L-Ascorbate 6-phosphate (R07671, EC 2.7.1.194). Catalysed by ascorbate PTS system EIIA or EIIAB component: JDM1_0575, JDM1_2828; ascorbate PTS system EIIB component: JDM1_0576, pts34B (JDM1_2827); ascorbate PTS system EIIC component: ulaA (JDM1_0577), ulaA (JDM1_2826).
* L-Ribulose 5-phosphate <=> D-Xylulose 5-phosphate (R05850, EC 5.1.3.4). Catalysed by L-ribulose-5-phosphate 4-epimerase: araD (JDM1_2840).

This pathway is Ascorbate and aldarate metabolism - Lactiplantibacillus plantarum JDM1.
KEGG pathway lpj00053
Class: Metabolism > Carbohydrate metabolism
